Oxidative phosphorylation in Nonomuraea maritima

Class: Energy metabolism. Proteins placed by automatic annotation (unreviewed entries).

Member: cytochrome-c oxidase (EC 7.1.1.9). Genes: SAMN05421874_10110 (A0A1G8RQF2), SAMN05421874_101159 (A0A1G8S3J8), SAMN05421874_104298 (A0A1G8Y7J7), SAMN05421874_121127 (A0A1G9K407)
  4 Fe(II)-[cytochrome c] + O2 + 8 H(+)(in) = 4 Fe(III)-[cytochrome c] + 2 H2O + 4 H(+)(out) [RHEA:11436]
